Organism: Escherichia coli (strain K12)
Category: Metabolite Pathway / Metabolic
Propagated by homology from PW000924

Reactions among these elements:
1. Adenosine triphosphate + Hydrogen Ion + Sulfate => Adenosine phosphosulfate + Pyrophosphate; enzyme: sulfate adenylyltransferase (cysD, cysN)
2. Adenosine phosphosulfate + Adenosine triphosphate => Phosphoadenosine phosphosulfate + Adenosine diphosphate + Hydrogen Ion; enzyme: adenylylsulfate kinase (cysC), Adenylyl-sulfate kinase
3. Phosphoadenosine phosphosulfate + reduced thioredoxin => Sulfite + 2 Hydrogen Ion + Adenosine 3',5'-diphosphate + 2 oxidized thioredoxin ; enzyme:  3'-phospho-adenylylsulfate reductase (cysH)
4. 3 NADPH + 5 Hydrogen Ion + Sulfite => Hydrogen sulfide + 3 Water + 3 NADP; enzyme: sulfite reductase (cysJ, cysI)
5. O-Acetylserine + Hydrogen sulfide => Hydrogen Ion + Acetic acid + L-Cysteine; enzyme: cysteine synthase (cysM), O-acetylserine sulfhydrylase A (cysK), cysteine synthase B (cysM)
6. L-Cysteine => Hydrogen Ion + Hydrogen sulfide + 2-Aminoacrylic acid; enzyme: tryptophanase / L-cysteine desulfhydrase (tnaA), bifunctional β-cystathionase, PLP-dependent and regulator of maltose regulon (malY), cysteine synthase B (cysM), O-acetylserine sulfhydrylase A (cysK), cystathionine-β-lyase / L-cysteine desulfhydrase (metC)
7. 2-Aminoacrylic acid => 2-iminopropanoate
8. 2-iminopropanoate + Water + Hydrogen Ion => Ammonium + Pyruvic acid
9. Phosphoadenosine phosphosulfate + Water <=> Phosphate + Adenosine phosphosulfate; enzyme: phosphoadenylate 3'-nucleotidase (cysQ)
10. O-Acetylserine => Hydrogen Ion + Acetic acid + L-Cysteine; enzyme: cysteine synthase (cysM)
11. Cyanide + Thiosulfate => Thiocyanate + Sulfite + Hydrogen Ion; enzyme:  thiosulfate sulfurtransferase (glpE, pspE, sseA, ygaP)

Proteins:
Taurine-binding periplasmic protein (tauA, Q47537); Taurine transport system permease protein tauC (tauC, Q47539); Taurine import ATP-binding protein TauB (tauB, Q47538); Sulfate adenylyltransferase subunit 2 (cysD, P21156); Sulfate adenylyltransferase subunit 1 (cysN, P23845); Adenylyl-sulfate kinase (cysC, P0A6J1); Thiosulfate sulfurtransferase glpE (glpE, P0A6V5); Thiosulfate sulfurtransferase PspE (pspE, P23857); 3-mercaptopyruvate sulfurtransferase (sseA, P31142); Sulfite reductase [NADPH] flavoprotein alpha-component (cysJ, P38038); Sulfite reductase [NADPH] hemoprotein beta-component (cysI, P17846); Protein malY (malY, P23256); Cystathionine beta-lyase metC (metC, P06721); Cysteine synthase B (cysM, P16703); Cysteine synthase A (cysK, P0ABK5); Tryptophanase (tnaA, P0A853); 3'(2'),5'-bisphosphate nucleotidase cysQ (cysQ, P22255); Phosphoadenosine phosphosulfate reductase (cysH, P17854); Alpha-ketoglutarate-dependent taurine dioxygenase (tauD, P37610); Alkanesulfonate monooxygenase (ssuD, P80645); Sulfate-binding protein (sbp, P0AG78); Sulfate transport system permease protein cysW (cysW, P0AEB0); Sulfate transport system permease protein cysT (cysU, P16701); Sulfate/thiosulfate import ATP-binding protein cysA (cysA, P16676); Putative aliphatic sulfonates-binding protein (ssuA, P75853); Putative aliphatic sulfonates transport permease protein ssuC (ssuC, P75851); Aliphatic sulfonates import ATP-binding protein SsuB (ssuB, P0AAI1)

Compounds and other labels in the diagram:
2-Aminoacrylic acid; 2-iminopropanoate; 3-(N-morpholino)propanesulfonate; Acetic acid; Adenosine 3',5'-diphosphate; Adenosine phosphosulfate; Aminoacetaldehyde; Ammonium; Cyanide; Flavin Mononucleotide; FMNH2; Hydrogen sulfide; L-Cysteine; Magnesium; NADP; NADPH; O-Acetylserine; oxidized thioredoxin ; Oxoglutaric acid; Phosphoadenosine phosphosulfate; Pyridoxal 5'-phosphate; Pyruvic acid; reduced thioredoxin; Succinic acid; Sulfate; Sulfite; Taurine; Thiocyanate; Thiosulfate; Betaine aldehyde

Description:
The sulfur metabolism pathway starts in three possible ways. The first is the uptake of sulfate through an active transport reaction via a sulfate transport system containing an ATP-binding protein which hydrolyses ATP. Sulfate is converted by the sulfate adenylyltransferase enzymatic complex to adenosine phosphosulfate through the addition of adenine from a molecule of ATP, along with one phosphate group. Adenosine phosphosulfate is further converted to phoaphoadenosine phosphosulfate through an ATP hydrolysis and dehydrogenation reaction by the adenylyl-sulfate kinase. Phoaphoadenosine phosphosulfate is finally dehydrogenated and converted to sulfite by phosphoadenosine phosphosulfate reductase. This reaction requires magnesium, and adenosine 3',5'-diphosphate is the bi-product. A thioredoxin is also oxidized. Sulfite can also be produced from the dehydrogenation of cyanide along with the conversion of thiosulfate to thiocyanate by the thiosulfate sulfurtransferase enzymatic complex. Sulfite next undergoes a series of reactions that lead to the production of pyruvic acid, which is a precursor for pathways such as gluconeogenesis. The first reaction in this series is the conversion of sulfite to hydrogen sulfide through hygrogenation and the deoxygenation of sulfite to form a water molecule. The reaction is catalyzed by the sulfite reductase [NADPH] flavoprotein alpha and beta components. Siroheme, 4Fe-4S, flavin mononucleotide, and FAD function as cofactors or prosthetic groups. Hydrogen sulfide next undergoes dehydrogenation in a reversible reaction to form L-Cysteine and acetic acid, via the cysteine synthase complex and the coenzyme pyridoxal 5'-phosphate. L-Cysteine is dehydrogenated and converted to 2-aminoacrylic acid (a bronsted acid) and hydrogen sulfide(which may be reused) by a larger enzymatic complex composed of cysteine synthase A/B, protein malY, cystathionine-β-lyase, and tryptophanase, along with the coenzyme pyridoxal 5'-phosphate. 2-aminoacrylic acid isomerizes to 2-iminopropanoate, which along with a water molecule and a hydrogen ion is lastly converted to pyruvic acid and ammonium in a spontaneous fashion. The second possible initial starting point for sulfur metabolism is the import of taurine(an alternate sulfur source) into the cytoplasm via the taurine ABC transporter complex. Taurine, oxoglutaric acid, and oxygen are converted to sulfite by the alpha-ketoglutarate-dependent taurine dioxygenase. Carbon dioxide, succinic acid, and aminoacetaldehyde are bi-products of this reaction. Sulfite next enters pyruvic acid synthesis as already described. The third variant of sulfur metabolism starts with the import of an alkyl sulfate, in this case 1-butanesulfonate, into the cytoplasm via an aliphatic sulfonate ABC transporter complex which hydrolyses ATP. 1-butanesulfonate is dehydrogenated and along with oxygen is converted to sulfite and betaine aldehyde by the FMNH2-dependent alkanesulfonate monooxygenase enzyme. Water and flavin mononucleotide(which is used in a subsequent reaction as a prosthetic group) are also produced. Sulfite is next converted to pyruvic acid by the process already described.

References:
PMID 2185135, PMID 1316900, PMID 9278503, PMID 16738553, PMID 1332767, PMID 8955387, PMID 3045764, PMID 1712397, PMID 9097039, PMID 14672665, PMID 7982894, PMID 9205837

Pathway: Sulfur Metabolism (Propanesulfonate) (SMP0435848, PW451075)